Glycerophospholipid metabolism in Mesorhizobium plurifarium

Class: Membrane lipid metabolism. Proteins placed by automatic annotation (unreviewed entries).

Member: glycerol-3-phosphate dehydrogenase [NAD(P)(+)] (EC 1.1.1.94); glycerol-3-phosphate dehydrogenase (NAD(+)) (EC 1.1.1.8). Genes: gpsA (MPL3356_40131, A0A090GRS1)
  sn-glycerol 3-phosphate + NAD(+) = dihydroxyacetone phosphate + NADH + H(+) [RHEA:11092]
  sn-glycerol 3-phosphate + NADP(+) = dihydroxyacetone phosphate + NADPH + H(+) [RHEA:11096]
